Exopolysaccharide biosynthesis - Petrocella atlantisensis
KEGG pathway cbar00543
Organism: Petrocella atlantisensis (Prokaryotes > Bacteria > Clostridia > Petrocella)
The steps and any description are KEGG's general ones. This genome's genes are matched to them by orthology.
Class: Metabolism > Glycan biosynthesis and metabolism

Extracellular polysaccharides or exopolysaccharides (EPS) are diverse macromolecules synthesized by microorganisms and secreted into the surrounding environment. Major parts of biofilms for bacterial communities are formed by exopolysaccharides, such as colonic acid, alginate, Psl polysaccharide, poly-N-acetyl-glucosamine and vibrio polysaccharide. Other examples of EPSs include amylovoran and stewartan in plant-pathogenic bacteria, as well as industrially used xanthan.

Genes:
  cysE (PATL70BA_0946): serine O-acetyltransferase [K00640; EC 2.3.1.30]
  tagO (PATL70BA_1987): putative undecaprenyl-phosphate N-acetylglucosaminyl 1-phosphate transferase [K02851; EC 2.7.8.33, 2.7.8.35]
